L-alanine degradation via dehydrogenase pathway in Thermoanaerobacter uzonensis DSM 18761

Class: Amino-acid degradation. Proteins placed by automatic annotation (unreviewed entries).

Sub-pathway: NH(3) and pyruvate from L-alanine
Step 1 of 1: alanine dehydrogenase (EC 1.4.1.1). Genes: SAMN02745195_00077 (A0A1M4SB33)
  L-alanine + NAD(+) + H2O = pyruvate + NH4(+) + NADH + H(+) [RHEA:18405]
